Organism: Panicum hallii
Source: PhalliiCyc enzyme list, placed on PMN pathways by enzyme name (computationally predicted pathway/genome database)

Reactions in order:
1. coenzyme A + oxalate + ATP => oxalyl-CoA + diphosphate + AMP (EC 6.2.1.8)
   no enzyme is linked to this step in the database
2. H+ + oxalyl-CoA => CO2 + formyl-CoA (EC 4.1.1.8)
   enzyme: oxalyl-CoA decarboxylase, encoded by Pahal.5G530200
3. H2O + formyl-CoA => H+ + formate + coenzyme A (EC 3.1.2.10)
   no enzyme is linked to this step in the database
4. formate + NAD+ => CO2 + NADH (EC 1.17.1.9)
   enzyme: formate dehydrogenase, encoded by Pahal.4G247900

Genes (2): Pahal.5G530200, Pahal.4G247900

This is the pathway oxalate degradation VI

Identifier: PWY-7985
Pathway class: Oxalate Degradation
Evidence in the reference record: computational

Summary (from the reference record of this pathway):
Oxalate is the most oxidized two-carbon compound. It is made in high concentrations by some plants and fungi and can reach high micromolar concentrations in soil. Oxalate is toxic to mammals but is metabolized by many bacteria and plants by various pathways. In high concentrations, it causes death in humans and animals because of its corrosive effects, while smaller amounts can cause various pathological disorders, including hyperoxaluria, calcium oxalate stones, pyridoxine deficiency, and even renal failure. In oxalate-accumulating plants, calcium oxalate crystal accumulation occurs in specialized idioblast cells. The crystals are thought to deter herbivore feeding [PMID 16514014] and may also serve a role in regulating free calcium levels [PMID 15862089]. EC 6.2.1.8, oxalate—CoA ligase, the key enzyme in this pathway, was originally reported from extracts of seeds from peas [PMID 13705596, 16655888] and eventually also from lupin, pumpkin and wheat germ [PMID 4288975]. The AAE3 gene that encodes the enzyme in Arabidopsis thaliana was discovered many years later. Assays with several carboxylic and fatty acids yielded very low activity, indicating that the enzyme is highly specific for oxalate. Two mutant strains were shown to have three-fold higher levels of oxalate compared with the wild type and to have reduced and delayed germination, indicating that the enzyme is required in Arabidopsis for oxalate degradation [PMID 22447686]. Studies of the orthologous enzyme from yeast suggested that the enzyme catalyzes the first step in an oxalate degradation pathway. Since no other oxalate degrading enzymes such as EC 4.1.1.2, oxalate decarboxylase, or EC 1.2.3.4, oxalate oxidase, have been found in yeast, the AAE3-dependent pathway of oxalate degradation may be the sole pathway of degrading oxalate to CO2 in yeast [PMID 24291261].
